# Galactose metabolism - Candidatus Francisella endociliophora
KEGG pathway frf00052
Organism: Candidatus Francisella endociliophora (Prokaryotes > Bacteria > other Gammaproteobacteria > Francisella)
Derived from the reference map by orthology, which does not show that the pathway is active here.
Only part of this genome's gene assignments is listed here.
Class: Metabolism > Carbohydrate metabolism

Reactions:
* UDP-alpha-D-galactose <=> UDP-glucose. UDP-glucose <=> UDP-alpha-D-galactose (R00291, EC 5.1.3.2). Catalysed by UDP-glucose 4-epimerase: LO80_02640.
* alpha-D-Glucose <=> alpha-D-Glucose 6-phosphate. ATP + alpha-D-Glucose <=> ADP + alpha-D-Glucose 6-phosphate (R01786, EC 2.7.1.2). Catalysed by glucokinase: LO80_04215.
* D-Glucose 1-phosphate <=> UDP-glucose. UTP + D-Glucose 1-phosphate <=> Diphosphate + UDP-glucose (R00289, EC 2.7.7.9). Catalysed by UTP--glucose-1-phosphate uridylyltransferase: LO80_00280.
* D-Glucose 1-phosphate <=> alpha-D-Glucose 6-phosphate (R00959, EC 5.4.2.2). Catalysed by phosphomannomutase / phosphoglucomutase: LO80_08185.
